Organism: Virgibacillus profundi. Proteins placed by automatic annotation (unreviewed entries).

Sub-pathway: glycine from L-serine
Step 1 of 1: glycine hydroxymethyltransferase (EC 2.1.2.1). Genes: glyA (CIL05_01550, A0A2A2IJT0)
  (6R)-5,10-methylene-5,6,7,8-tetrahydrofolate + glycine + H2O = (6S)-5,6,7,8-tetrahydrofolate + L-serine [RHEA:15481]

Pathway: glycine biosynthesis (amino-acid biosynthesis) in Virgibacillus profundi.
